A KEGG organism pathway
Organism: Sardina pilchardus (sardine) (Eukaryotes > Animals > Fishes > other Teleostei)
Projected from a reference pathway through KEGG orthologs, so not all of it need apply to this organism.

Reaction sequence 1
Step 1: (6Z,9Z,12Z,15Z,18Z,21Z)-Tetracosahexaenoyl-CoA => (2E,6Z,9Z,12Z,15Z,18Z,21Z)-Tetracosaheptaenoyl-CoA. (6Z,9Z,12Z,15Z,18Z,21Z)-Tetracosahexaenoyl-CoA + Oxygen <=> (2E,6Z,9Z,12Z,15Z,18Z,21Z)-Tetracosaheptaenoyl-CoA + Hydrogen peroxide (R07934, EC 1.3.3.6). Catalysed by acyl-CoA oxidase: acox3 (134059382), acox1 (134093045).
Step 2: (2E,6Z,9Z,12Z,15Z,18Z,21Z)-Tetracosaheptaenoyl-CoA => (3R,6Z,9Z,12Z,15Z,18Z,21Z)-3-Hydroxytetracosahexaenoyl-CoA. (3R,6Z,9Z,12Z,15Z,18Z,21Z)-3-Hydroxytetracosahexaenoyl-CoA <=> (2E,6Z,9Z,12Z,15Z,18Z,21Z)-Tetracosaheptaenoyl-CoA + H2O (R07935, EC 4.2.1.119). Catalysed by (3R)-3-hydroxyacyl-CoA dehydrogenase / 3a,7a,12a-trihydroxy-5b-cholest-24-enoyl-CoA hydratase / enoyl-CoA hydratase 2: hsd17b4 (134089289).
Step 3: (3R,6Z,9Z,12Z,15Z,18Z,21Z)-3-Hydroxytetracosahexaenoyl-CoA => (6Z,9Z,12Z,15Z,18Z,21Z)-3-Oxotetracosahexaenoyl-CoA. (3R,6Z,9Z,12Z,15Z,18Z,21Z)-3-Hydroxytetracosahexaenoyl-CoA + NAD+ <=> (6Z,9Z,12Z,15Z,18Z,21Z)-3-Oxotetracosahexaenoyl-CoA + NADH + H+ (R07936, EC 1.1.1.-). Catalysed by (3R)-3-hydroxyacyl-CoA dehydrogenase / 3a,7a,12a-trihydroxy-5b-cholest-24-enoyl-CoA hydratase / enoyl-CoA hydratase 2: hsd17b4.
Step 4: (6Z,9Z,12Z,15Z,18Z,21Z)-3-Oxotetracosahexaenoyl-CoA => (4Z,7Z,10Z,13Z,16Z,19Z)-Docosahexaenoyl-CoA. (4Z,7Z,10Z,13Z,16Z,19Z)-Docosahexaenoyl-CoA + Acetyl-CoA <=> CoA + (6Z,9Z,12Z,15Z,18Z,21Z)-3-Oxotetracosahexaenoyl-CoA (R07937, EC 2.3.1.16, 2.3.1.176). Catalysed by acetyl-CoA acyltransferase 1: acaa1 (134066611); sterol carrier protein 2: scp2a (134070477).
Step 5: New starting compound: (6Z,9Z,12Z,15Z,18Z)-Tetracosapentaenoyl-CoA => (2E,6Z,9Z,12Z,15Z,18Z)-Tetracosahexaenoyl-CoA. (6Z,9Z,12Z,15Z,18Z)-Tetracosapentaenoyl-CoA + Oxygen <=> (2E,6Z,9Z,12Z,15Z,18Z)-Tetracosahexaenoyl-CoA + Hydrogen peroxide (R07950, EC 1.3.3.6). Catalysed by acyl-CoA oxidase: acox3, acox1.
Step 6: (2E,6Z,9Z,12Z,15Z,18Z)-Tetracosahexaenoyl-CoA => (3R,6Z,9Z,12Z,15Z,18Z)-3-Hydroxytetracosapentaenoyl-CoA. (3R,6Z,9Z,12Z,15Z,18Z)-3-Hydroxytetracosapentaenoyl-CoA <=> (2E,6Z,9Z,12Z,15Z,18Z)-Tetracosahexaenoyl-CoA + H2O (R07951, EC 4.2.1.119). Catalysed by (3R)-3-hydroxyacyl-CoA dehydrogenase / 3a,7a,12a-trihydroxy-5b-cholest-24-enoyl-CoA hydratase / enoyl-CoA hydratase 2: hsd17b4.
Step 7: (3R,6Z,9Z,12Z,15Z,18Z)-3-Hydroxytetracosapentaenoyl-CoA => (6Z,9Z,12Z,15Z,18Z)-3-Oxotetracosapentaenoyl-CoA. (3R,6Z,9Z,12Z,15Z,18Z)-3-Hydroxytetracosapentaenoyl-CoA + NAD+ <=> (6Z,9Z,12Z,15Z,18Z)-3-Oxotetracosapentaenoyl-CoA + NADH + H+ (R07952, EC 1.1.1.-). Catalysed by (3R)-3-hydroxyacyl-CoA dehydrogenase / 3a,7a,12a-trihydroxy-5b-cholest-24-enoyl-CoA hydratase / enoyl-CoA hydratase 2: hsd17b4.
Step 8: (6Z,9Z,12Z,15Z,18Z)-3-Oxotetracosapentaenoyl-CoA => (4Z,7Z,10Z,13Z,16Z)-Docosapentaenoyl-CoA. (4Z,7Z,10Z,13Z,16Z)-Docosapentaenoyl-CoA + Acetyl-CoA <=> CoA + (6Z,9Z,12Z,15Z,18Z)-3-Oxotetracosapentaenoyl-CoA (R07953, EC 2.3.1.16, 2.3.1.176). Catalysed by acetyl-CoA acyltransferase 1: acaa1; sterol carrier protein 2: scp2a.

Further reactions
- (4Z,7Z,10Z,13Z,16Z,19Z)-Docosahexaenoyl-CoA => (4Z,7Z,10Z,13Z,16Z,19Z)-Docosahexaenoic acid. (4Z,7Z,10Z,13Z,16Z,19Z)-Docosahexaenoyl-CoA + H2O <=> CoA + (4Z,7Z,10Z,13Z,16Z,19Z)-Docosahexaenoic acid (R08180, EC 3.1.2.2). Catalysed by acyl-coenzyme A thioesterase 1/2/4: 134097784.
- Palmitoyl-CoA => Hexadecanoic acid. Palmitoyl-CoA + H2O <=> CoA + Hexadecanoic acid (R01274, EC 3.1.2.2). Catalysed by acyl-coenzyme A thioesterase 1/2/4: 134097784; acyl-coenzyme A thioesterase 7: acot7 (134087681).
- Palmitoyl-CoA => 3-Oxostearoyl-CoA + CO2 + CoA. Malonyl-CoA + Palmitoyl-CoA <=> 3-Oxostearoyl-CoA + CoA + CO2 (R07758, EC 2.3.1.199). Catalysed by elongation of very long chain fatty acids protein 6: elovl6l (134063453), 134069836, elovl6 (134095702).
- 3-Oxostearoyl-CoA + NADPH + H+ => NADP+ + 3-Hydroxyoctadecanoyl-CoA. 3-Oxostearoyl-CoA + NADPH + H+ <=> 3-Hydroxyoctadecanoyl-CoA + NADP+ (R07759, EC 1.1.1.330). Catalysed by 17beta-estradiol 17-dehydrogenase / very-long-chain 3-oxoacyl-CoA reductase: hsd20b2 (134080119), hsd17b12a (134094563), hsd17b12b (134095215).
- 3-Hydroxyoctadecanoyl-CoA => (2E)-Octadecenoyl-CoA. 3-Hydroxyoctadecanoyl-CoA <=> (2E)-Octadecenoyl-CoA + H2O (R07760, EC 4.2.1.134). Catalysed by very-long-chain (3R)-3-hydroxyacyl-CoA dehydratase: hacd4 (134059486), hacd1 (134066377), hacd2 (134078427), hacd3 (134093591), 134096076.
- NADPH + H+ + (2E)-Octadecenoyl-CoA => Stearoyl-CoA. (2E)-Octadecenoyl-CoA + NADPH + H+ <=> Stearoyl-CoA + NADP+ (R07761, EC 1.3.1.93). Catalysed by very-long-chain enoyl-CoA reductase: tecrl2a (134066060), tecra (134077571), 134102715.
- Stearoyl-CoA => Oleoyl-CoA. Stearoyl-CoA + 2 Ferrocytochrome b5 + Oxygen + 2 H+ <=> Oleoyl-CoA + 2 Ferricytochrome b5 + 2 H2O (R02222, EC 1.14.19.1). Catalysed by stearoyl-CoA desaturase (Delta-9 desaturase): scdb (134063443), scd (134070711), 134101107.
- Oleoyl-CoA => (9Z)-Octadecenoic acid. Oleoyl-CoA + H2O <=> CoA + (9Z)-Octadecenoic acid (R08176, EC 3.1.2.2). Catalysed by acyl-coenzyme A thioesterase 1/2/4: 134097784; acyl-coenzyme A thioesterase 7: acot7.
- Linoleoyl-CoA => gamma-Linolenoyl-CoA. Linoleoyl-CoA + 2 Ferrocytochrome b5 + Oxygen + 2 H+ <=> gamma-Linolenoyl-CoA + 2 Ferricytochrome b5 + 2 H2O (R03814, EC 1.14.19.3). Catalysed by acyl-CoA 6-desaturase (Delta-6 desaturase): fads2 (134093793).
- gamma-Linolenoyl-CoA => (6Z,9Z,12Z)-Octadecatrienoic acid. gamma-Linolenoyl-CoA + H2O <=> CoA + (6Z,9Z,12Z)-Octadecatrienoic acid (R08181, EC 3.1.2.2). Catalysed by acyl-coenzyme A thioesterase 1/2/4: 134097784; acyl-coenzyme A thioesterase 7: acot7.
- Linoleoyl-CoA => Linoleate. Linoleoyl-CoA + H2O <=> CoA + Linoleate (R08177, EC 3.1.2.2). Catalysed by acyl-coenzyme A thioesterase 1/2/4: 134097784; acyl-coenzyme A thioesterase 7: acot7.
- (9Z,12Z,15Z)-Octadecatrienoyl-CoA => (6Z,9Z,12Z,15Z)-Octadecatetraenoyl-CoA. (9Z,12Z,15Z)-Octadecatrienoyl-CoA + 2 Ferrocytochrome b5 + Oxygen + 2 H+ <=> (6Z,9Z,12Z,15Z)-Octadecatetraenoyl-CoA + 2 Ferricytochrome b5 + 2 H2O (R07933, EC 1.14.19.3). Catalysed by acyl-CoA 6-desaturase (Delta-6 desaturase): fads2.
- (9Z,12Z,15Z)-Octadecatrienoyl-CoA => (9Z,12Z,15Z)-Octadecatrienoic acid. (9Z,12Z,15Z)-Octadecatrienoyl-CoA + H2O <=> CoA + (9Z,12Z,15Z)-Octadecatrienoic acid (R08178, EC 3.1.2.2). Catalysed by acyl-coenzyme A thioesterase 1/2/4: 134097784; acyl-coenzyme A thioesterase 7: acot7.
- Oleoyl-CoA => (6Z,9Z)-Octadecadienoyl-CoA. Oleoyl-CoA + 2 Ferrocytochrome b5 + Oxygen + 2 H+ <=> (6Z,9Z)-Octadecadienoyl-CoA + 2 Ferricytochrome b5 + 2 H2O (R12167, EC 1.14.19.3). Catalysed by acyl-CoA 6-desaturase (Delta-6 desaturase): fads2.
- Stearoyl-CoA => Octadecanoic acid. Stearoyl-CoA + H2O <=> CoA + Octadecanoic acid (R08174, EC 3.1.2.2). Catalysed by acyl-coenzyme A thioesterase 1/2/4: 134097784; acyl-coenzyme A thioesterase 7: acot7.
- Eicosanoyl-CoA => Icosanoic acid. Eicosanoyl-CoA + H2O <=> CoA + Icosanoic acid (R08175, EC 3.1.2.2). Catalysed by acyl-coenzyme A thioesterase 1/2/4: 134097784.
- (9Z,12Z,15Z,18Z,21Z)-Tetracosapentaenoyl-CoA => (6Z,9Z,12Z,15Z,18Z,21Z)-Tetracosahexaenoyl-CoA. (9Z,12Z,15Z,18Z,21Z)-Tetracosapentaenoyl-CoA + 2 Ferrocytochrome b5 + Oxygen + 2 H+ <=> (6Z,9Z,12Z,15Z,18Z,21Z)-Tetracosahexaenoyl-CoA + 2 Ferricytochrome b5 + 2 H2O (R11110, EC 1.14.19.3). Catalysed by acyl-CoA 6-desaturase (Delta-6 desaturase): fads2.
- (9Z,12Z,15Z,18Z)-Tetracosatetraenoyl-CoA => (6Z,9Z,12Z,15Z,18Z)-Tetracosapentaenoyl-CoA. (9Z,12Z,15Z,18Z)-Tetracosatetraenoyl-CoA + 2 Ferrocytochrome b5 + Oxygen + 2 H+ <=> (6Z,9Z,12Z,15Z,18Z)-Tetracosapentaenoyl-CoA + 2 Ferricytochrome b5 + 2 H2O (R11111, EC 1.14.19.3). Catalysed by acyl-CoA 6-desaturase (Delta-6 desaturase): fads2.
- Icosenoyl-CoA => (8Z,11Z)-Icosadienoyl-CoA. Icosenoyl-CoA + 2 Ferrocytochrome b5 + Oxygen + 2 H+ <=> (8Z,11Z)-Icosadienoyl-CoA + 2 Ferricytochrome b5 + 2 H2O (R12168, EC 1.14.19.3). Catalysed by acyl-CoA 6-desaturase (Delta-6 desaturase): fads2.
- (11Z,14Z,17Z)-Icosatrienoyl-CoA => (8Z,11Z,14Z,17Z)-Icosatetraenoyl-CoA. (11Z,14Z,17Z)-Icosatrienoyl-CoA + 2 Ferrocytochrome b5 + Oxygen + 2 H+ <=> (8Z,11Z,14Z,17Z)-Icosatetraenoyl-CoA + 2 Ferricytochrome b5 + 2 H2O (R12170, EC 1.14.19.3). Catalysed by acyl-CoA 6-desaturase (Delta-6 desaturase): fads2.
- (5Z,8Z,11Z,14Z,17Z)-Icosapentaenoyl-CoA => (5Z,8Z,11Z,14Z,17Z)-Icosapentaenoic acid. (5Z,8Z,11Z,14Z,17Z)-Icosapentaenoyl-CoA + H2O <=> CoA + (5Z,8Z,11Z,14Z,17Z)-Icosapentaenoic acid (R08179, EC 3.1.2.2). Catalysed by acyl-coenzyme A thioesterase 1/2/4: 134097784.
- (11Z,14Z)-Icosadienoyl-CoA => 8,11,14-Eicosatrienoyl-CoA. (11Z,14Z)-Icosadienoyl-CoA + 2 Ferrocytochrome b5 + Oxygen + 2 H+ <=> 8,11,14-Eicosatrienoyl-CoA + 2 Ferricytochrome b5 + 2 H2O (R12171, EC 1.14.19.3). Catalysed by acyl-CoA 6-desaturase (Delta-6 desaturase): fads2.
- 8,11,14-Eicosatrienoyl-CoA => Dihomo-gamma-linolenate. 8,11,14-Eicosatrienoyl-CoA + H2O <=> CoA + Dihomo-gamma-linolenate (R08182, EC 3.1.2.2). Catalysed by acyl-coenzyme A thioesterase 1/2/4: 134097784.
- Arachidonyl-CoA => Arachidonate. Arachidonyl-CoA + H2O <=> CoA + Arachidonate (R08183, EC 3.1.2.2). Catalysed by acyl-coenzyme A thioesterase 1/2/4: 134097784.
- Palmitoyl-CoA => Sapienoyl-CoA. Palmitoyl-CoA + 2 Ferrocytochrome b5 + Oxygen + 2 H+ <=> Sapienoyl-CoA + 2 Ferricytochrome b5 + 2 H2O (R12172, EC 1.14.19.3). Catalysed by acyl-CoA 6-desaturase (Delta-6 desaturase): fads2.
- Palmitoyl-CoA => Palmitoleoyl-CoA. Palmitoyl-CoA + 2 Ferrocytochrome b5 + Oxygen + 2 H+ <=> Palmitoleoyl-CoA + 2 Ferricytochrome b5 + 2 H2O (R12173, EC 1.14.19.1). Catalysed by stearoyl-CoA desaturase (Delta-9 desaturase): scdb, scd, 134101107.

Other genes on the map
- 134092854: bile acid-CoA:amino acid N-acyltransferase [K00659; EC 2.3.1.65, 3.1.2.27, 3.1.2.2]
- elovl2 (134065762): elongation of very long chain fatty acids protein 2 [K10205; EC 2.3.1.199]
- elovl5 (134063491): elongation of very long chain fatty acids protein 5 [K10244; EC 2.3.1.199]
- elovl1a (134077590): elongation of very long chain fatty acids protein 1 [K10247; EC 2.3.1.199]
- elovl1b (134102772): elongation of very long chain fatty acids protein 1 [K10247; EC 2.3.1.199]
- elovl8a (134064005): elongation of very long chain fatty acids protein 4 [K10249; EC 2.3.1.199]
- elovl4a (134082558): elongation of very long chain fatty acids protein 4 [K10249; EC 2.3.1.199]
- 134098497: elongation of very long chain fatty acids protein 4 [K10249; EC 2.3.1.199]
- elovl8b (134101873): elongation of very long chain fatty acids protein 4 [K10249; EC 2.3.1.199]
- elovl7a (134089050): elongation of very long chain fatty acids protein 7 [K10250; EC 2.3.1.199]
- 134100538: elongation of very long chain fatty acids protein 7 [K10250; EC 2.3.1.199]
- 134100569: elongation of very long chain fatty acids protein 7 [K10250; EC 2.3.1.199]

The pathway described above: Biosynthesis of unsaturated fatty acids - Sardina pilchardus (sardine)
KEGG pathway spil01040
Class: Metabolism > Lipid metabolism

Modules complete in this genome
- Fatty acid elongation in endoplasmic reticulum (M00415)
- beta-Oxidation, peroxisome, VLCFA (M00861)
